One subsystem of Path2Models BMID000000140925, a genome-scale metabolic model of Desulfatibacillum alkenivorans (strain AK-01): 29 reactions and 48 genes.
The model assigns no subsystems; reactions are grouped by the KEGG pathway of their KEGG reaction, so a group may be only a fragment of its pathway. Arrows are two-way because the pipeline did not curate directions.

1. L-serine hydro-lyase [adding 1-C-(indol-3-yl)glycerol 3-phosphate; L-tryptophan and glyceraldehyde-3-phosphate-forming], EC 4.2.1.20
   H2O + D-glyceraldehyde 3-phosphate + L-tryptophan zwitterion <=> L-serine + (1S,2R)-1-C-(indol-3-yl)glycerol 3-phosphate(2-)  (intracellular)
   Genes: Dalk_1433 or Dalk_1434 or Dalk_3962 or MetaCyc_GHP2_1444_MONOMER or MetaCyc_GHP2_4012_MONOMER

2. (1S,2R)-1-C-(indol-3-yl)glycerol 3-phosphate D-glyceraldehyde-3-phosphate-lyase, EC 4.1.2.8, 4.2.1.20
   indole + D-glyceraldehyde 3-phosphate <=> (1S,2R)-1-C-(indol-3-yl)glycerol 3-phosphate(2-)  (intracellular)
   Genes: Dalk_1433 or MetaCyc_GHP2_1443_MONOMER or MetaCyc_GHP2_1444_MONOMER or MetaCyc_GHP2_4012_MONOMER

3. 1-(2-Carboxyphenylamino)-1-deoxy-D-ribulose-5-phosphate carboxy-lyase(cyclizing), EC 4.1.1.48
   H(+) + 1-(2-carboxylatophenylamino)-1-deoxy-D-ribulose 5-phosphate(3-) <=> CO(2) + H2O + (1S,2R)-1-C-(indol-3-yl)glycerol 3-phosphate(2-)  (intracellular)
   Genes: Dalk_1436 or MetaCyc_GHP2_1446_MONOMER

4. prephenate hydro-lyase (decarboxylating; phenylpyruvate-forming), EC 1.3.1.12, 4.2.1.51, 4.2.1.91
   H(+) + prephenate <=> CO(2) + H2O + keto-phenylpyruvate  (intracellular)
   Genes: Dalk_1760 or MetaCyc_GHP2_1776_MONOMER

5. L-arogenate hydro-lyase (decarboxylating; L-phenylalanine-forming), EC 4.2.1.51, 4.2.1.91
   H(+) + L-arogenate(1-) <=> CO(2) + H2O + L-phenylalanine  (intracellular)
   Genes: Dalk_1760

6. Prephenate:NAD+ oxidoreductase(decarboxylating), EC 1.3.1.12, 1.3.1.43, 1.3.1.52
   prephenate + NAD(+) <=> NADH(2-) + CO(2) + 3-(4-hydroxyphenyl)pyruvate  (intracellular)
   Genes: Dalk_1765 or MetaCyc_GHP2_1781_MONOMER

7. L-tyrosine:2-oxoglutarate aminotransferase, EC 2.6.1.1, 2.6.1.5, 2.6.1.57, 2.6.1.9
   2-oxoglutarate + L-tyrosine zwitterion <=> 3-(4-hydroxyphenyl)pyruvate + L-glutamate  (intracellular)
   Genes: Dalk_0567 or Dalk_3370 or Dalk_0177 or Dalk_0935

8. Prephenate:NADP+ oxidoreductase(decarboxylating), EC 1.3.1.13, 1.3.1.43
   CO(2) + 3-(4-hydroxyphenyl)pyruvate + NADPH <=> NADP(+) + prephenate  (intracellular)
   Genes: Dalk_1765 or MetaCyc_GHP2_1781_MONOMER

9. Shikimate:NADP+ 3-oxidoreductase, EC 1.1.1.25, 1.1.1.282
   H(+) + NADPH + 3-Dehydroshikimate <=> NADP(+) + shikimate  (intracellular)
   Genes: Dalk_1761 or MetaCyc_GHP2_1777_MONOMER

10. ATP:shikimate 3-phosphotransferase, EC 2.7.1.71
   H(+) + 3-phosphoshikimate + ADP <=> ATP + shikimate  (intracellular)
   Genes: Dalk_1763 or Dalk_3938 or MetaCyc_GHP2_1779_MONOMER or MetaCyc_GHP2_3987_MONOMER

11. Shikimate:pyrroloquinoline-quinone 3-oxidoreductase, EC 1.1.5.8, 1.1.99.25
   3-Dehydroshikimate + pyrroloquinoline quinol(3-) <=> pyrroloquinoline quinone + shikimate  (intracellular)
   Genes: Dalk_1761

12. shikimate:NAD+ 3-oxidoreductase, EC 1.1.1.-, 1.1.1.25, 1.1.1.282
   H(+) + NADH(2-) + 3-Dehydroshikimate <=> shikimate + NAD(+)  (intracellular)
   Genes: Dalk_1761

13. L-phenylalanine:NAD+ oxidoreductase (deaminating), EC 1.4.1.20, 1.4.1.9
   H2O + NAD(+) + L-phenylalanine <=> H(+) + NADH(2-) + NH4(+) + keto-phenylpyruvate  (intracellular)
   Genes: Dalk_0177 or Dalk_0567 or Dalk_0935 or Dalk_3370

14. chorismate pyruvate-lyase (amino-accepting; anthranilate-forming), EC 4.1.3.27
   H(+) + anthranilate + H2O + pyruvate <=> NH4(+) + chorismate(2-)  (intracellular)
   Genes: Dalk_1228 or Dalk_1438 or Dalk_1439

15. 5-O-(1-Carboxyvinyl)-3-phosphoshikimate phosphate-lyase (chorismate-forming), EC 4.2.3.5
   chorismate(2-) + phosphate <=> 5-O-(1-carboxylatovinyl)-3-phosphonatoshikimate  (intracellular)
   Genes: Dalk_1764 or MetaCyc_GHP2_1780_MONOMER

16. Phosphoenolpyruvate:3-phosphoshikimate 5-O-(1-carboxyvinyl)-transferase, EC 2.5.1.19
   3-phosphoshikimate + phosphoenolpyruvate <=> 5-O-(1-carboxylatovinyl)-3-phosphonatoshikimate + phosphate  (intracellular)
   Genes: Dalk_1762 or MetaCyc_GHP2_1778_MONOMER

17. Chorismate pyruvate-lyase (amino-accepting), EC 4.1.3.27
   H(+) + anthranilate + pyruvate + L-glutamate <=> chorismate(2-) + L-glutamine zwitterion  (intracellular)
   Genes: Dalk_1228 or Dalk_1438 or Dalk_1439 or MetaCyc_GHP2_1236_MONOMER or MetaCyc_GHP2_1448_MONOMER or MetaCyc_GHP2_1449_MONOMER

18. Chorismate pyruvatemutase, EC 5.4.99.5
   chorismate(2-) <=> prephenate  (intracellular)
   Genes: Dalk_1760 or MetaCyc_GHP2_1781_MONOMER

19. L-Phenylalanine:oxygen oxidoreductase (deaminating), EC 1.4.3.2
   H2O + dioxygen + L-phenylalanine <=> NH4(+) + keto-phenylpyruvate + hydrogen peroxide  (intracellular)
   Genes: Dalk_0177 or Dalk_0567 or Dalk_0935 or Dalk_3370

20. L-Tyrosine:oxygen oxidoreductase (deaminating), EC 1.4.3.2
   H(+) + H2O + dioxygen + L-tyrosine zwitterion <=> H(+) + NH4(+) + 3-(4-hydroxyphenyl)pyruvate + hydrogen peroxide  (intracellular)
   Genes: Dalk_0177 or Dalk_0567 or Dalk_0935 or Dalk_3370

21. L-tyrosine:pyruvate aminotransferase, EC 2.6.1.58
   pyruvate + L-tyrosine zwitterion <=> 3-(4-hydroxyphenyl)pyruvate + L-alanine zwitterion  (intracellular)
   Genes: Dalk_0177 or Dalk_0567 or Dalk_0935 or Dalk_3370

22. L-phenylalanine:pyruvate aminotransferase, EC 2.6.1.58
   pyruvate + L-phenylalanine <=> keto-phenylpyruvate + L-alanine zwitterion  (intracellular)
   Genes: Dalk_0177 or Dalk_0567 or Dalk_0935 or Dalk_3370

23. L-Phenylalanine:2-oxoglutarate aminotransferase, EC 2.6.1.1, 2.6.1.24, 2.6.1.42, 2.6.1.5, 2.6.1.57, 2.6.1.58, 2.6.1.60, 2.6.1.7, 2.6.1.9
   2-oxoglutarate + L-phenylalanine <=> keto-phenylpyruvate + L-glutamate  (intracellular)
   Genes: Dalk_0177 or Dalk_0935 or Dalk_0567 or Dalk_3370 or MetaCyc_GHP2_573_MONOMER or MetaCyc_GHP2_3444_MONOMER

24. L-serine hydro-lyase (adding indole; L-tryptophan-forming), EC 4.2.1.122, 4.2.1.20
   H2O + L-tryptophan zwitterion <=> indole + L-serine  (intracellular)
   Genes: Dalk_1434 or Dalk_3962 or Dalk_1433 or MetaCyc_GHP2_1444_MONOMER or MetaCyc_GHP2_4012_MONOMER

25. Phosphoenolpyruvate:D-erythrose-4-phosphate C-(1-carboxyvinyl)transferase (phosphate hydrolysing, 2-carboxy-2-oxoethyl-forming), EC 2.5.1.54, 4.1.2.15
   H2O + D-erythrose 4-phosphate(2-) + phosphoenolpyruvate <=> 7-phospho-2-dehydro-3-deoxy-D-arabino-heptonate + phosphate  (intracellular)
   Genes: Dalk_1440 or MetaCyc_GHP2_1450_MONOMER or MetaCyc_GHP2_1774_MONOMER

26. 2-Dehydro-3-deoxy-D-arabino-heptonate 7-phosphate phosphate-lyase (cyclyzing), EC 4.2.3.4, 4.6.1.3
   (-)-3-dehydroquinate + phosphate <=> 7-phospho-2-dehydro-3-deoxy-D-arabino-heptonate  (intracellular)
   Genes: Dalk_1432 or MetaCyc_GHP2_1442_MONOMER or MetaCyc_GHP2_1775_MONOMER

27. N-(5-Phospho-D-ribosyl)anthranilate:pyrophosphate phosphoribosyl-transferase, EC 2.4.2.18
   anthranilate + 5-phosphoribosyl diphosphate <=> diphosphate(3-) + N-(5-phosphonato-beta-D-ribosyl)anthranilate  (intracellular)
   Genes: Dalk_1437 or MetaCyc_GHP2_1447_MONOMER

28. N-(5-Phospho-beta-D-ribosyl)anthranilate ketol-isomerase, EC 5.3.1.24
   N-(5-phosphonato-beta-D-ribosyl)anthranilate <=> 1-(2-carboxylatophenylamino)-1-deoxy-D-ribulose 5-phosphate(3-)  (intracellular)
   Genes: Dalk_0118 or Dalk_1435 or MetaCyc_GHP2_118_MONOMER or MetaCyc_GHP2_1445_MONOMER

29. 3-Dehydroquinate hydro-lyase, EC 4.2.1.10
   H2O + 3-Dehydroshikimate <=> (-)-3-dehydroquinate  (intracellular)
   Genes: Dalk_0557 or MetaCyc_GHP2_563_MONOMER

Subsystem: Phenylalanine, tyrosine and tryptophan biosynthesis